Lyst
Organism: Mus musculus (translated from human by orthology)
Modification: phosphorylation
Evidence: text mining, prediction, high-throughput screens or automatic expansion of pathway diagrams; not curated as such by hand; the effect may be indirect

Proteins and sites reported downstream:
- Tp53: Ser18 [REACH, Sparser; PMID 12951835]
- Trp53: Ser18 [REACH, Sparser; PMID 12951835]